# Nutrient uptake > sulfur assimilation > sulfate assimilation > adenosine phosphosulfate kinase (APK)

Organism: Gossypium hirsutum
Source: MapMan bin assignment (PLAZA 5.0)

Genes assigned to this bin (10):
Gohir.D12G075300 Gohir.A11G296300 Gohir.A12G077100 Gohir.D11G310600 Gohir.A11G215150 Gohir.D11G208200 Gohir.D13G178000 Gohir.A13G172100 Gohir.A02G151800 Gohir.D03G028600

Identifier: 25.2.1.2
Parent bin: Nutrient uptake > sulfur assimilation > sulfate assimilation
